# Vitamin B6 metabolism - Prionailurus viverrinus (fishing cat)
KEGG pathway pviv00750
Organism: Prionailurus viverrinus (fishing cat) (Eukaryotes > Animals > Mammals > Carnivora)
Derived from the reference map by orthology, which does not show that the pathway is active here.
Class: Metabolism > Metabolism of cofactors and vitamins

## Reactions
* 2-Oxo-3-hydroxy-4-phosphobutanoate <=> O-Phospho-4-hydroxy-L-threonine. O-Phospho-4-hydroxy-L-threonine + 2-Oxoglutarate <=> 2-Oxo-3-hydroxy-4-phosphobutanoate + L-Glutamate (R05085, EC 2.6.1.52). Catalysed by phosphoserine aminotransferase: PSAT1 (125150729).
* Pyridoxine phosphate => Pyridoxal phosphate. Pyridoxine phosphate + Oxygen <=> Hydrogen peroxide + Pyridoxal phosphate (R00278, EC 1.4.3.5). Catalysed by pyridoxamine 5'-phosphate oxidase: PNPO (125158480).
* Pyridoxal => Pyridoxal phosphate. ATP + Pyridoxal <=> ADP + Pyridoxal phosphate (R00174, EC 2.7.1.35). Catalysed by pyridoxine kinase: PDXK (125159080).
* Pyridoxal phosphate => Pyridoxal. Pyridoxal phosphate + H2O <=> Pyridoxal + Orthophosphate (R00173, EC 3.1.3.74). Catalysed by pyridoxal phosphatase: PDXP (125171180); pyridoxal phosphate phosphatase PHOSPHO2: PHOSPHO2 (125173751).
* Pyridoxal => 4-Pyridoxate. Pyridoxal + Oxygen + H2O <=> 4-Pyridoxate + Hydrogen peroxide (R01709, EC 1.2.3.1). Catalysed by aldehyde oxidase: AOX1 (125172692).
* Pyridoxine <=> Pyridoxal. Pyridoxine + Oxygen <=> Pyridoxal + Hydrogen peroxide (R01711, EC 1.4.3.5). Catalysed by pyridoxamine 5'-phosphate oxidase: PNPO.
* Pyridoxine => Pyridoxine phosphate. ATP + Pyridoxine <=> ADP + Pyridoxine phosphate (R01909, EC 2.7.1.35). Catalysed by pyridoxine kinase: PDXK.
* Pyridoxine phosphate => Pyridoxine. Pyridoxine + Orthophosphate <=> Pyridoxine phosphate + H2O (R01911, EC 3.1.3.74). Catalysed by pyridoxal phosphatase: PDXP; pyridoxal phosphate phosphatase PHOSPHO2: PHOSPHO2.
* Pyridoxamine phosphate => Pyridoxal phosphate. Pyridoxamine phosphate + H2O + Oxygen <=> Pyridoxal phosphate + Ammonia + Hydrogen peroxide (R00277, EC 1.4.3.5). Catalysed by pyridoxamine 5'-phosphate oxidase: PNPO.
* Pyridoxamine <=> Pyridoxal. Pyridoxamine + H2O + Oxygen <=> Pyridoxal + Ammonia + Hydrogen peroxide (R01710, EC 1.4.3.5). Catalysed by pyridoxamine 5'-phosphate oxidase: PNPO.
* Pyridoxamine => Pyridoxamine phosphate. ATP + Pyridoxamine <=> ADP + Pyridoxamine phosphate (R02493, EC 2.7.1.35). Catalysed by pyridoxine kinase: PDXK.
* Pyridoxamine phosphate => Pyridoxamine. Pyridoxamine + Orthophosphate <=> Pyridoxamine phosphate + H2O (R02494, EC 3.1.3.74). Catalysed by pyridoxal phosphatase: PDXP; pyridoxal phosphate phosphatase PHOSPHO2: PHOSPHO2.
